# Nepl18
Organism: Drosophila melanogaster

Ligands in cell-cell communication lists:
- BomS3 (Bomanin Short 3): listed by FlyPhoneDB2; other; low rank; prediction
- BomS6 (Bomanin Short 6): listed by FlyPhoneDB2; other; low rank; prediction
- BthD (Selenoprotein BthD): listed by FlyPhoneDB2; other; low rank; prediction
- CG12056 (Neuferricin homolog): listed by FlyPhoneDB2; other; low rank; prediction
- Drs (Drosomycin): listed by FlyPhoneDB2; other; low rank; prediction
- Ilp1 (Insulin-like peptide 1): listed by FlyPhoneDB2; other; low rank; prediction
- Sgs4 (Salivary glue protein Sgs-4): listed by FlyPhoneDB2; other; low rank; prediction